Pathway: Lysine degradation - Thauera aromatica
KEGG pathway tak00310
Organism: Thauera aromatica (Prokaryotes > Bacteria > Betaproteobacteria > Thauera)
Projected from a reference pathway through KEGG orthologs, so not all of it need apply to this organism.
Only part of this genome's gene assignments is listed here.
Class: Metabolism > Amino acid metabolism

[Reactions]
  Glutarate => Glutaryl-CoA. Glutarate + Succinyl-CoA <=> Glutaryl-CoA + Succinate (R13035, EC 2.8.3.-). Catalysed by glutaryl-CoA transferase: Tharo_1820.
  Glutaryl-CoA => Crotonoyl-CoA. Glutaryl-CoA + Electron-transferring flavoprotein <=> Crotonoyl-CoA + Reduced electron-transferring flavoprotein + CO2 (R02488, EC 1.3.8.6). Catalysed by glutaryl-CoA dehydrogenase: Tharo_1819.
  Crotonoyl-CoA => (S)-3-Hydroxybutanoyl-CoA. (S)-3-Hydroxybutanoyl-CoA <=> Crotonoyl-CoA + H2O (R03026, EC 4.2.1.17). Catalysed by enoyl-CoA hydratase: Tharo_0611, Tharo_1871.
  Acetoacetyl-CoA => Acetyl-CoA. 2 Acetyl-CoA <=> CoA + Acetoacetyl-CoA (R00238, EC 2.3.1.9). Catalysed by acetyl-CoA C-acetyltransferase: Tharo_1121, Tharo_1703, Tharo_2947.
  [Dihydrolipoyllysine-residue succinyltransferase] S-glutaryldihydrolipoyllysine => Glutaryl-CoA. Glutaryl-CoA + Enzyme N6-(dihydrolipoyl)lysine <=> CoA + [Dihydrolipoyllysine-residue succinyltransferase] S-glutaryldihydrolipoyllysine (R02571, EC 2.3.1.61). Catalysed by 2-oxoglutarate dehydrogenase E2 component (dihydrolipoamide succinyltransferase): Tharo_1486.
  Enzyme N6-(dihydrolipoyl)lysine => Enzyme N6-(lipoyl)lysine. Enzyme N6-(dihydrolipoyl)lysine + NAD+ <=> Enzyme N6-(lipoyl)lysine + NADH + H+ (R07618, EC 1.8.1.4). Catalysed by dihydrolipoyl dehydrogenase: Tharo_1487, Tharo_2630.
  D-Lysine <=> 6-Amino-2-oxohexanoate. D-Lysine + 2-Oxo acid <=> 6-Amino-2-oxohexanoate + D-Amino acid (R02851, EC 2.6.1.21). Catalysed by D-alanine transaminase: Tharo_0143.
